MapMan bin: RNA processing > RNA modification > tRNA methylation > TRM8-TRM82 tRNA guanosine-methyltransferase complex
Species: Petunia axillaris
Database: MapMan bin assignment (PLAZA 5.0)
Identifier: 16.5.7.3
Parent bin: RNA processing > RNA modification > tRNA methylation
Child terms with annotated genes: RNA processing > RNA modification > tRNA methylation > TRM8-TRM82 tRNA guanosine-methyltransferase complex > component TRM8 (1); RNA processing > RNA modification > tRNA methylation > TRM8-TRM82 tRNA guanosine-methyltransferase complex > component TRM82 (1)

RNA processing > RNA modification > tRNA methylation > TRM8-TRM82 tRNA guanosine-methyltransferase complex > component TRM8 (1):
Peaxi162Scf00149g00014

RNA processing > RNA modification > tRNA methylation > TRM8-TRM82 tRNA guanosine-methyltransferase complex > component TRM82 (1):
Peaxi162Scf00572g00217
